A KEGG organism pathway
Organism: Methanococcus maripaludis OS7 (Prokaryotes > Archaea > Methanobacteriota > Methanococcus)
Derived from the reference map by orthology, which does not show that the pathway is active here.

Reaction sequence 1 (genes listed for only part of it):
(1) Acetyl-CoA <=> Acetoacetyl-CoA. 2 Acetyl-CoA <=> CoA + Acetoacetyl-CoA (R00238, EC 2.3.1.9). Catalysed by acetyl-CoA C-acetyltransferase: MMOS7_13200.
(2) Acetoacetyl-CoA + Acetyl-CoA => (S)-3-Hydroxy-3-methylglutaryl-CoA. (S)-3-Hydroxy-3-methylglutaryl-CoA + CoA <=> Acetyl-CoA + H2O + Acetoacetyl-CoA (R01978, EC 2.3.3.10). Catalysed by hydroxymethylglutaryl-CoA synthase: MMOS7_13190.
(3) (S)-3-Hydroxy-3-methylglutaryl-CoA => (R)-Mevalonate. (R)-Mevalonate + CoA + 2 NADP+ <=> (S)-3-Hydroxy-3-methylglutaryl-CoA + 2 NADPH + 2 H+ (R02082, EC 1.1.1.34). Catalysed by hydroxymethylglutaryl-CoA reductase (NADPH): hmgA (MMOS7_01170).
(4) (R)-Mevalonate => (R)-5-Phosphomevalonate. ATP + (R)-Mevalonate <=> ADP + (R)-5-Phosphomevalonate (R02245, EC 2.7.1.36). Catalysed by mevalonate kinase: mvk (MMOS7_14390).
(5) (R)-5-Phosphomevalonate => trans-Anhydromevalonate 5-phosphate. (R)-5-Phosphomevalonate <=> trans-Anhydromevalonate 5-phosphate + H2O (R12894, EC 4.2.1.182). Catalysed by phosphomecalonate degydratase small subunit: MMOS7_09770; phosphomecalonate degydratase large subunit: MMOS7_17760.
(6) trans-Anhydromevalonate 5-phosphate => Isopentenyl phosphate. trans-Anhydromevalonate 5-phosphate <=> Isopentenyl phosphate + CO2 (R12895, EC 4.1.1.126). Catalysed by flavin prenyltransferase: MMOS7_16630; anhydromevalonate phosphate decarboxylase: MMOS7_13950.
(7) From the product of step 3: (R)-Mevalonate => (R)-Mevalonate 3-phosphate. Reaction R10779. No gene is listed for this step.
(8) (R)-Mevalonate 3-phosphate => (R)-Mevalonate 3,5-bisphosphate. Reaction R10780. No gene is listed for this step.
(9) (R)-Mevalonate 3,5-bisphosphate => Isopentenyl phosphate. Reaction R10781. No gene is listed for this step.
(10) Isopentenyl phosphate => Isopentenyl diphosphate. ATP + Isopentenyl phosphate <=> ADP + Isopentenyl diphosphate (R10093, EC 2.7.4.26). Catalysed by isopentenyl phosphate kinase: MMOS7_17590.
(11) Isopentenyl diphosphate <=> Dimethylallyl diphosphate (R01123, EC 5.3.3.2). Catalysed by isopentenyl-diphosphate Delta-isomerase: fni (MMOS7_00690).

Reaction sequence 2:
(1) Dimethylallyl diphosphate + Isopentenyl diphosphate => Geranyl diphosphate. Dimethylallyl diphosphate + Isopentenyl diphosphate <=> Diphosphate + Geranyl diphosphate (R01658, EC 2.5.1.1). Catalysed by geranylgeranyl diphosphate synthase, type I: idsA (MMOS7_00710).
(2) Geranyl diphosphate + Isopentenyl diphosphate => trans,trans-Farnesyl diphosphate. Geranyl diphosphate + Isopentenyl diphosphate <=> Diphosphate + trans,trans-Farnesyl diphosphate (R02003, EC 2.5.1.10). Catalysed by geranylgeranyl diphosphate synthase, type I: idsA.
(3) trans,trans-Farnesyl diphosphate + Isopentenyl diphosphate => Geranylgeranyl diphosphate. trans,trans-Farnesyl diphosphate + Isopentenyl diphosphate <=> Diphosphate + Geranylgeranyl diphosphate (R02061, EC 2.5.1.29). Catalysed by geranylgeranyl diphosphate synthase, type I: idsA.

Further reactions:
  Geranylgeranyl diphosphate => tritrans,heptacis-Undecaprenyl diphosphate. Geranylgeranyl diphosphate + 7 Isopentenyl diphosphate <=> 7 Diphosphate + tritrans,heptacis-Undecaprenyl diphosphate (R09730, EC 2.5.1.89). Catalysed by tritrans,polycis-undecaprenyl-diphosphate synthase [geranylgeranyl-diphosphate specific]: uppS (MMOS7_14490).

Compounds on the reference map, across all species:
Pyruvate; Acetyl-CoA; D-Glyceraldehyde 3-phosphate; Isopentenyl diphosphate; Dimethylallyl diphosphate; Acetoacetyl-CoA; Geranyl diphosphate; Geranylgeranyl diphosphate; (S)-3-Hydroxy-3-methylglutaryl-CoA; (R)-Mevalonate; trans,trans-Farnesyl diphosphate; (R)-5-Phosphomevalonate; (2E,6E)-Farnesol; (R)-5-Diphosphomevalonate; all-trans-Hexaprenyl diphosphate; cis-1,4-Polyisoprene; 2-trans,6-trans-Farnesal; all-trans-Nonaprenyl diphosphate; all-trans-Octaprenyl diphosphate; all-trans-Heptaprenyl diphosphate; Protein C-terminal S-farnesyl-L-cysteine; di-trans,poly-cis-Undecaprenyl diphosphate; Protein C-terminal S-farnesyl-L-cysteine methyl ester; Phytyl diphosphate; ditrans,polycis-Polyprenyl diphosphate; Polyprenol; 2-C-Methyl-D-erythritol 4-phosphate; 4-(Cytidine 5'-diphospho)-2-C-methyl-D-erythritol; 2-Phospho-4-(cytidine 5'-diphospho)-2-C-methyl-D-erythritol; 1-Deoxy-D-xylulose 5-phosphate; 2-C-Methyl-D-erythritol 2,4-cyclodiphosphate; 1-Hydroxy-2-methyl-2-butenyl 4-diphosphate; Isoprene; 2-cis,6-trans-Farnesyl diphosphate; all-trans-Decaprenyl diphosphate; trans,octacis-Decaprenyl diphosphate; Farnesylcysteine; 2-cis,6-cis-Farnesyl diphosphate; tritrans,heptacis-Undecaprenyl diphosphate; trans,polycis-Polyprenyl diphosphate; S-Farnesyl protein; trans,trans-Farnesyl phosphate; Isopentenyl phosphate; (R)-Mevalonate 3-phosphate; (R)-Mevalonate 3,5-bisphosphate; trans-Anhydromevalonate 5-phosphate

Name of this pathway: Terpenoid backbone biosynthesis - Methanococcus maripaludis OS7
KEGG pathway mmao00900
Class: Metabolism > Metabolism of terpenoids and polyketides

Terpenoids, also known as isoprenoids, are a large class of natural products consisting of isoprene (C5) units. There are two biosynthetic pathways, the mevalonate pathway and the non-mevalonate pathway or the MEP/DOXP pathway, for the terpenoid building blocks: isopentenyl diphosphate (IPP) and dimethylallyl diphosphate (DMAPP). The action of prenyltransferases then generates higher-order building blocks: geranyl diphosphate (GPP), farsenyl diphosphate (FPP), and geranylgeranyl diphosphate (GGPP), which are the precursors of monoterpenoids (C10), sesquiterpenoids (C15), and diterpenoids (C20), respectively. Condensation of these building blocks gives rise to the precursors of sterols (C30) and carotenoids (C40). The MEP/DOXP pathway is absent in higher animals and fungi, but in green plants the MEP/DOXP and mevalonate pathways co-exist in separate cellular compartments. The MEP/DOXP pathway, operating in the plastids, is responsible for the formation of essential oil monoterpenes and linalyl acetate, some sesquiterpenes, diterpenes, and carotenoids and phytol. The mevalonate pathway, operating in the cytosol, gives rise to triterpenes, sterols, and most sesquiterpenes.

Modules complete in this genome:
  C10-C20 isoprenoid biosynthesis, bacteria (M00364)
  C10-C20 isoprenoid biosynthesis, archaea (M00365)
  C5 isoprenoid biosynthesis, mevalonate pathway, archaea (M00849)

Related pathways:
  Glycolysis / Gluconeogenesis; Cysteine and methionine metabolism
